Organism: Ectothiorhodospira magna. Proteins placed by automatic annotation (unreviewed entries).

Member: cysteine desulfurase (EC 2.8.1.7). Genes: iscS (SAMN05421693_10136, A0A1H8YX77), iscS (SAMN05421693_10313, A0A1H8ZQF2)
  (sulfur carrier)-H + L-cysteine = (sulfur carrier)-SH + L-alanine [RHEA:43892]

Pathway: iron-sulfur cluster biosynthesis (cofactor biosynthesis) in Ectothiorhodospira magna.
